Sulfate assimilation in Byssothecium circinans

Class: Sulfur metabolism. Proteins placed by automatic annotation (unreviewed entries).

Member: sulfate adenylyltransferase (EC 2.7.7.4); adenylyl-sulfate kinase (EC 2.7.1.25). Genes: MET3 (CC80DRAFT_16195, A0A6A5U1C1)
  sulfate + ATP + H(+) = adenosine 5'-phosphosulfate + diphosphate [RHEA:18133]
  adenosine 5'-phosphosulfate + ATP = 3'-phosphoadenylyl sulfate + ADP + H(+) [RHEA:24152]
